Purine nucleoside salvage in Eulacestoma nigropectus

Class: Purine metabolism. Proteins placed by automatic annotation (unreviewed entries).

Member: purine-nucleoside phosphorylase (EC 2.4.2.1). Genes: Pnp_1 (EULNIG_R13400, A0A7K8D8S9)
  inosine + phosphate = alpha-D-ribose 1-phosphate + hypoxanthine [RHEA:27646]
  guanosine + phosphate = alpha-D-ribose 1-phosphate + guanine [RHEA:13233]
  2'-deoxyguanosine + phosphate = 2-deoxy-alpha-D-ribose 1-phosphate + guanine [RHEA:27738]
  2'-deoxyinosine + phosphate = 2-deoxy-alpha-D-ribose 1-phosphate + hypoxanthine [RHEA:27750]
Member: purine-nucleoside phosphorylase (EC 2.4.2.1). Genes: Pnp_0 (EULNIG_R15798, A0A7K8D917)
  inosine + phosphate = alpha-D-ribose 1-phosphate + hypoxanthine [RHEA:27646]
  guanosine + phosphate = alpha-D-ribose 1-phosphate + guanine [RHEA:13233]
  2'-deoxyinosine + phosphate = 2-deoxy-alpha-D-ribose 1-phosphate + hypoxanthine [RHEA:27750]
  2'-deoxyguanosine + phosphate = 2-deoxy-alpha-D-ribose 1-phosphate + guanine [RHEA:27738]
